Molybdopterin biosynthesis in Halomonas cerina

Class: Cofactor biosynthesis. Proteins placed by automatic annotation (unreviewed entries).

Member: molybdopterin synthase (EC 2.8.1.12). Genes: FHR94_000144 (A0A839V8P1)
  2 [molybdopterin-synthase sulfur-carrier protein]-C-terminal-Gly-aminoethanethioate + cyclic pyranopterin phosphate + H2O = molybdopterin + 2 [molybdopterin-synthase sulfur-carrier protein]-C-terminal Gly-Gly + 2 H(+) [RHEA:26333]
Member: molybdopterin molybdotransferase (EC 2.10.1.1). Genes: FHR94_000303 (A0A839V5M0), FHR94_000142 (A0A839V893), FHR94_001617 (A0A839VCG5)
  adenylyl-molybdopterin + molybdate = Mo-molybdopterin + AMP + H(+) [RHEA:35047]
Member: GTP 3',8-cyclase (EC 4.1.99.22). Genes: moaA (FHR94_000145, A0A839V880)
  GTP + AH2 + S-adenosyl-L-methionine = (8S)-3',8-cyclo-7,8-dihydroguanosine 5'-triphosphate + 5'-deoxyadenosine + L-methionine + A + H(+) [RHEA:49576]
Member: cyclic pyranopterin monophosphate synthase (EC 4.6.1.17). Genes: moaC (FHR94_000143, A0A839V580)
  (8S)-3',8-cyclo-7,8-dihydroguanosine 5'-triphosphate = cyclic pyranopterin phosphate + diphosphate [RHEA:49580]
Other members. Genes: FHR94_001616 (A0A839V3V6), FHR94_000304 (A0A839V960)
